Acyl-CoA synthetase pathway

Organism: Arachis ipaensis
Source: Plant Reactome R-AIP-1119623

Inferred computationally, by protein orthology, from the curated rice pathway; names of forms and residue numbers follow that pathway's proteins.

Parent pathway: Fatty acid and lipid metabolism

Steps:

1. a fatty acid+coenzyme A+ATP->a fatty acyl CoA+diphosphate+AMP
Inputs: a fatty acid + CoA-SH + ATP
Outputs: FACoA + PPi + AMP
Location: cytosol
Catalyst: Araip.L85CE, long-chain fatty acid-CoA ligase activity (EC 6.2.1.3)
Where:
  a fatty acid = fatty acid
  CoA-SH = coenzyme A(4-)
  FACoA = fatty acyl-CoA(4-)

Participating genes (1): Araip.L85CE